MapMan bin: Cell wall organisation > cutin and suberin > cuticular lipid formation > alkane-forming pathway > CER1-CER3 alkane-forming complex > electron supply module > NADH:cytochrome-b5 reductase (CBR)
Species: Quercus lobata
Database: MapMan bin assignment (PLAZA 5.0)
Identifier: 21.9.1.7.1.3.1
Parent bin: Cell wall organisation > cutin and suberin > cuticular lipid formation > alkane-forming pathway > CER1-CER3 alkane-forming complex > electron supply module

Genes assigned to this bin (4):
- CBR (NADH:cytochrome B5 reductase 1)
- LOC115982711 (NADH--cytochrome b5 reductase 1-like)
- LOC115987449 (NADH--cytochrome b5 reductase 1-like)
- QL04p050360
